# SMIM1
Organism: Homo sapiens
Evidence: text mining, prediction, high-throughput screens or automatic expansion of pathway diagrams; not curated as such by hand
Identifier: B2RUZ4
Protein name: Small integral membrane protein 1

Text-mined or predicted regulation:
- Transcription factors without a cited paper, each regulates transcription of SMIM1: CEBPD, KLF13, NEUROD1, SMAD1, THAP1 [ReMap, DoRothEA confidence D]

Intercellular roles and location: plasma membrane, transmembrane